Organism: Sanguibacteroides justesenii. Proteins placed by automatic annotation (unreviewed entries).

Sub-pathway: 2-hydroxy-3-oxobutyl phosphate from D-ribulose 5-phosphate
Step 1 of 1: 3,4-dihydroxy-2-butanone-4-phosphate synthase (EC 4.1.99.12); GTP cyclohydrolase II (EC 3.5.4.25). Genes: ribBA (BA92_06835, A0A0C3RE83)
  D-ribulose 5-phosphate = (2S)-2-hydroxy-3-oxobutyl phosphate + formate + H(+) [RHEA:18457]
  GTP + 4 H2O = 2,5-diamino-6-hydroxy-4-(5-phosphoribosylamino)-pyrimidine + formate + 2 phosphate + 3 H(+) [RHEA:23704]

Sub-pathway: 5-amino-6-(D-ribitylamino)uracil from GTP
Step 2 of 4: diaminohydroxyphosphoribosylaminopyrimidine deaminase (EC 3.5.4.26); 5-amino-6-(5-phosphoribosylamino)uracil reductase (EC 1.1.1.193). Genes: BA92_06825 (A0A0C3RGR2)
  2,5-diamino-6-hydroxy-4-(5-phosphoribosylamino)-pyrimidine + H2O + H(+) = 5-amino-6-(5-phospho-D-ribosylamino)uracil + NH4(+) [RHEA:21868]
  5-amino-6-(5-phospho-D-ribitylamino)uracil + NADP(+) = 5-amino-6-(5-phospho-D-ribosylamino)uracil + NADPH + H(+) [RHEA:17845]

Sub-pathway: riboflavin from 2-hydroxy-3-oxobutyl phosphate and 5-amino-6-(D-ribitylamino)uracil
Step 1 of 2: 6,7-dimethyl-8-ribityllumazine synthase (EC 2.5.1.78). Genes: ribH (BA92_06840, A0A0C3NF18)
  (2S)-2-hydroxy-3-oxobutyl phosphate + 5-amino-6-(D-ribitylamino)uracil = 6,7-dimethyl-8-(1-D-ribityl)lumazine + phosphate + 2 H2O + H(+) [RHEA:26152]

Pathway: riboflavin biosynthesis (cofactor biosynthesis) in Sanguibacteroides justesenii.
